Pathway: Glycine, serine and threonine metabolism - Mycolicibacterium neoaurum NRRL B-3805
KEGG pathway myn00260
Organism: Mycolicibacterium neoaurum NRRL B-3805 (Prokaryotes > Bacteria > Actinomycetota > Mycolicibacterium)
Derived from the reference map by orthology, which does not show that the pathway is active here.
Class: Metabolism > Amino acid metabolism

Threonine biosynthesis, aspartate => homoserine => threonine (module M00018, complete in this genome)
Step 1: L-Aspartate => 4-Phospho-L-aspartate. ATP + L-Aspartate <=> ADP + 4-Phospho-L-aspartate (R00480, EC 2.7.2.4). Catalysed by aspartate kinase: MyAD_25145.
Step 2: 4-Phospho-L-aspartate => L-Aspartate 4-semialdehyde. L-Aspartate 4-semialdehyde + Orthophosphate + NADP+ <=> 4-Phospho-L-aspartate + NADPH + H+ (R02291, EC 1.2.1.11). Catalysed by aspartate-semialdehyde dehydrogenase: MyAD_25140.
Step 3: L-Aspartate 4-semialdehyde <=> L-Homoserine. L-Homoserine + NAD+ <=> L-Aspartate 4-semialdehyde + NADH + H+ (R01773, EC 1.1.1.3). Catalysed by homoserine dehydrogenase: MyAD_19895. Alternatively: L-Homoserine + NADP+ <=> L-Aspartate 4-semialdehyde + NADPH + H+ (R01775, EC 1.1.1.3). Catalysed by homoserine dehydrogenase: MyAD_19895.
Step 4: L-Homoserine => O-Phospho-L-homoserine. ATP + L-Homoserine <=> ADP + O-Phospho-L-homoserine (R01771, EC 2.7.1.39). Catalysed by homoserine kinase: MyAD_19885.
Step 5: O-Phospho-L-homoserine => L-Threonine. O-Phospho-L-homoserine + H2O <=> L-Threonine + Orthophosphate (R01466, EC 4.2.3.1). Catalysed by threonine synthase: MyAD_19890.

Ectoine biosynthesis, aspartate => ectoine (module M00033, complete in this genome)
Step 1: L-Aspartate => 4-Phospho-L-aspartate. Reaction R00480 (MyAD_25145), as in step 1 of module M00018.
Step 2: 4-Phospho-L-aspartate => L-Aspartate 4-semialdehyde. Reaction R02291 (MyAD_25140), as in step 2 of module M00018.
Step 3: L-Aspartate 4-semialdehyde => L-2,4-Diaminobutanoate. L-Glutamate + L-Aspartate 4-semialdehyde <=> 2-Oxoglutarate + L-2,4-Diaminobutanoate (R06977, EC 2.6.1.76). Catalysed by diaminobutyrate-2-oxoglutarate transaminase: MyAD_14025.
Step 4: L-2,4-Diaminobutanoate => N(gamma)-Acetyldiaminobutyrate. L-2,4-Diaminobutanoate + Acetyl-CoA <=> N(gamma)-Acetyldiaminobutyrate + CoA (R06978, EC 2.3.1.178). Catalysed by L-2,4-diaminobutyric acid acetyltransferase: MyAD_14020.
Step 5: N(gamma)-Acetyldiaminobutyrate => Ectoine. N(gamma)-Acetyldiaminobutyrate <=> H2O + Ectoine (R06979, EC 4.2.1.108). Catalysed by L-ectoine synthase: ectC (MyAD_14030).

Serine biosynthesis, glycerate-3P => serine (module M00020, complete in this genome)
Step 1: 3-Phospho-D-glycerate <=> 3-Phosphonooxypyruvate. 3-Phospho-D-glycerate + NAD+ <=> 3-Phosphonooxypyruvate + NADH + H+ (R01513, EC 1.1.1.95). Catalysed by D-3-phosphoglycerate dehydrogenase / 2-oxoglutarate reductase: MyAD_10425.
Step 2: 3-Phosphonooxypyruvate <=> O-Phospho-L-serine. O-Phospho-L-serine + 2-Oxoglutarate <=> 3-Phosphonooxypyruvate + L-Glutamate (R04173, EC 2.6.1.52). Catalysed by phosphoserine aminotransferase: MyAD_22675.
Step 3: O-Phospho-L-serine => L-Serine. O-Phospho-L-serine + H2O <=> L-Serine + Orthophosphate (R00582, EC 3.1.3.3). Catalysed by phosphoserine phosphatase: MyAD_10180.

Glycine cleavage system (module M00621, complete in this genome)
Step 1: Glycine + Lipoylprotein <=> [Protein]-S8-aminomethyldihydrolipoyllysine + CO2 (R03425, EC 1.4.4.2). Catalysed by glycine cleavage system P protein (glycine dehydrogenase): MyAD_15540.
Step 2: [Protein]-S8-aminomethyldihydrolipoyllysine + Tetrahydrofolate <=> Dihydrolipoylprotein + 5,10-Methylenetetrahydrofolate + Ammonia (R04125, EC 2.1.2.10). Catalysed by glycine cleavage system T protein (aminomethyltransferase): MyAD_17695.
Step 3: Dihydrolipoylprotein => Lipoylprotein. Dihydrolipoylprotein + NAD+ <=> Lipoylprotein + NADH + H+ (R03815, EC 1.8.1.4). Catalysed by dihydrolipoyl dehydrogenase: MyAD_05160.
Step 4: From the substrate of step 2: Glycine + Tetrahydrofolate => Ammonia + 5,10-Methylenetetrahydrofolate. Glycine + Tetrahydrofolate + NAD+ <=> 5,10-Methylenetetrahydrofolate + Ammonia + CO2 + NADH + H+ (R01221, EC 1.4.1.27). Catalysed by glycine cleavage system P protein (glycine dehydrogenase): MyAD_15540; dihydrolipoyl dehydrogenase: MyAD_05160; glycine cleavage system T protein (aminomethyltransferase): MyAD_17695; glycine cleavage system H protein: MyAD_15565.

Cysteine biosynthesis, homocysteine + serine => cysteine (module M00338, complete in this genome)
Step 1: L-Serine + L-Homocysteine => L-Cystathionine. L-Serine + L-Homocysteine <=> L-Cystathionine + H2O (R01290, EC 4.2.1.22). Catalysed by cystathionine beta-synthase: MyAD_21155.
Step 2: L-Cystathionine <=> L-Cysteine. L-Cystathionine + H2O <=> L-Cysteine + Ammonia + 2-Oxobutanoate (R01001, EC 4.4.1.1). Catalysed by cystathionine gamma-lyase: MyAD_10525.

Further reactions
- Glycine <=> L-Serine. 5,10-Methylenetetrahydrofolate + Glycine + H2O <=> Tetrahydrofolate + L-Serine (R00945, EC 2.1.2.1). Catalysed by glycine hydroxymethyltransferase: MyAD_21065.
- L-Serine => Pyruvate. L-Serine <=> Pyruvate + Ammonia (R00220, EC 4.3.1.19). Catalysed by threonine dehydratase: MyAD_01270, MyAD_13445, MyAD_15165.
- Betaine aldehyde => Betaine. Betaine aldehyde + NAD+ + H2O <=> Betaine + NADH + 2 H+ (R02565, EC 1.2.1.8). Catalysed by betaine-aldehyde dehydrogenase: MyAD_03330, MyAD_07770.
- Betaine aldehyde => Betaine. Betaine aldehyde + NADP+ + H2O <=> Betaine + NADPH + 2 H+ (R02566, EC 1.2.1.8). Catalysed by betaine-aldehyde dehydrogenase: MyAD_03330, MyAD_07770.
- Ectoine => 5-Hydroxyectoine. Ectoine + 2-Oxoglutarate + Oxygen <=> 5-Hydroxyectoine + Succinate + CO2 (R08050, EC 1.14.11.55). Catalysed by ectoine hydroxylase: MyAD_14035.
- L-Threonine <=> Glycine. L-Threonine <=> Glycine + Acetaldehyde (R00751, EC 4.1.2.48). Catalysed by threonine aldolase: MyAD_25315.
- Aminoacetone => Methylglyoxal. Aminoacetone + H2O + Oxygen <=> Methylglyoxal + Ammonia + Hydrogen peroxide (R02529, EC 1.4.3.21, 1.4.3.4). Catalysed by monoamine oxidase: MyAD_09200, MyAD_23970; primary-amine oxidase: MyAD_14225.
- Glycine <=> L-Allothreonine. L-Allothreonine <=> Glycine + Acetaldehyde (R06171, EC 4.1.2.48). Catalysed by threonine aldolase: MyAD_25315.
- L-Threonine => 2-Oxobutanoate. L-Threonine <=> 2-Oxobutanoate + Ammonia (R00996, EC 4.3.1.19). Catalysed by threonine dehydratase: MyAD_01270, MyAD_13445, MyAD_15165.
- L-Serine => L-Cysteine. L-Serine + Hydrogen sulfide <=> L-Cysteine + H2O (R00891, EC 4.2.1.22). Catalysed by cystathionine beta-synthase: MyAD_21155.
- L-Serine => Phosphatidylserine. CDP-diacylglycerol + L-Serine <=> CMP + Phosphatidylserine (R01800, EC 2.7.8.8). Catalysed by CDP-diacylglycerol---serine O-phosphatidyltransferase: MyAD_04975.
- L-Serine => L-Tryptophan. L-Serine + Indoleglycerol phosphate <=> L-Tryptophan + D-Glyceraldehyde 3-phosphate + H2O (R02722, EC 4.2.1.20). Catalysed by tryptophan synthase alpha chain: MyAD_13750; tryptophan synthase beta chain: MyAD_13745.
- D-Glycerate => 2-Phospho-D-glycerate. D-Glycerate + ATP <=> 2-Phospho-D-glycerate + ADP (R08572, EC 2.7.1.165). Catalysed by glycerate 2-kinase: MyAD_11300, MyAD_12560, MyAD_17655.
- 2-Phospho-D-glycerate <=> 3-Phospho-D-glycerate (R01518, EC 5.4.2.11). Catalysed by 2,3-bisphosphoglycerate-dependent phosphoglycerate mutase: gpmA (MyAD_05290).

Modules complete in this genome
- Serine biosynthesis, glycerate-3P => serine (M00020)
- Ectoine biosynthesis, aspartate => ectoine (M00033)
- Cysteine biosynthesis, homocysteine + serine => cysteine (M00338)
- Threonine biosynthesis, aspartate => homoserine => threonine (M00018)
- Glycine cleavage system (M00621)
